Pathway: Exopolysaccharide biosynthesis - Methylovirgula sp. HY1
KEGG pathway mehy00543
Organism: Methylovirgula sp. HY1 (Prokaryotes > Bacteria > Alphaproteobacteria > Methylovirgula)
Projected from a reference pathway through KEGG orthologs, so not all of it need apply to this organism.
Only part of this genome's gene assignments is listed here.
Class: Metabolism > Glycan biosynthesis and metabolism

Extracellular polysaccharides or exopolysaccharides (EPS) are diverse macromolecules synthesized by microorganisms and secreted into the surrounding environment. Major parts of biofilms for bacterial communities are formed by exopolysaccharides, such as colonic acid, alginate, Psl polysaccharide, poly-N-acetyl-glucosamine and vibrio polysaccharide. Other examples of EPSs include amylovoran and stewartan in plant-pathogenic bacteria, as well as industrially used xanthan.

Genes
  cysE_1 (MHY1_01337): serine O-acetyltransferase [K00640; EC 2.3.1.30]
  cysE_2 (MHY1_01564): serine O-acetyltransferase [K00640; EC 2.3.1.30]
